# ABHD12B
Organism: Homo sapiens
Evidence: text mining, prediction, high-throughput screens or automatic expansion of pathway diagrams; not curated as such by hand
Identifier: Q7Z5M8
Protein name: Protein ABHD12B

Text-mined or predicted regulation:
Transcription factors without a cited paper, each regulates transcription of ABHD12B: CEBPA, FOXA1, GATA3, HNF4A, PRDM14, RUNX1, STAT1, TFAP2C [PAZAR, DoRothEA confidence D]; TCF4 [ENCODE-proximal]

Intercellular roles and location: intracellular, transmembrane